Pathway: Degradation of flavonoids - Streptomyces globisporus
KEGG pathway sgb00946
Organism: Streptomyces globisporus (Prokaryotes > Bacteria > Actinomycetota > Streptomyces)
Genes are placed on KEGG's reference pathway by orthology. The organism may not use every step.
Class: Metabolism > Biosynthesis of other secondary metabolites

Flavonoids are polyphenolic compounds with the C6-C3-C6 skeleton structure. Natural flavonoids, including their O-glycoside and C-glycoside forms, are synthesized as plant secondary metabolites and thus ubiquitously found in foods of plant origin. Because of the potential health benefits of dietary flavonoids, there has been much interest in characterizing the involvement of gut microbiome and identifying key metabolites and their interactions. For example, equol metabolized from soy products is known to have estrogenic activity.

Reactions
* Daidzin => Daidzein. Daidzin + H2O <=> Daidzein + beta-D-Glucose (R13051, EC 3.2.1.21). Catalysed by beta-glucosidase: WQO_20120, WQO_25605; beta-glucosidase: WQO_11845, WQO_19665, WQO_23375, WQO_25600, WQO_28120, WQO_31410.
* Genistin => Genistein. Genistin + H2O <=> Genistein + beta-D-Glucose (R13052, EC 3.2.1.21). Catalysed by beta-glucosidase: WQO_20120, WQO_25605; beta-glucosidase: WQO_11845, WQO_19665, WQO_23375, WQO_25600, WQO_28120, WQO_31410.
* Rutin => Isoquercitrin. Rutin + H2O <=> Isoquercitrin + beta-L-Rhamnose (R13063, EC 3.2.1.40). Catalysed by alpha-L-rhamnosidase: WQO_32070.
* Isoquercitrin => Quercetin. Isoquercitrin + H2O <=> Quercetin + beta-D-Glucose (R13065, EC 3.2.1.21). Catalysed by beta-glucosidase: WQO_20120, WQO_25605; beta-glucosidase: WQO_11845, WQO_19665, WQO_23375, WQO_25600, WQO_28120, WQO_31410.
* Naringin => Naringenin 7-O-beta-D-glucoside. Naringin + H2O <=> Naringenin 7-O-beta-D-glucoside + beta-L-Rhamnose (R13064, EC 3.2.1.40). Catalysed by alpha-L-rhamnosidase: WQO_32070.
* Naringenin 7-O-beta-D-glucoside => Naringenin. Naringenin 7-O-beta-D-glucoside + H2O <=> Naringenin + beta-D-Glucose (R13081, EC 3.2.1.21). Catalysed by beta-glucosidase: WQO_20120, WQO_25605; beta-glucosidase: WQO_11845, WQO_19665, WQO_23375, WQO_25600, WQO_28120, WQO_31410.
